Path2Models BMID000000140999: Naphthalene degradation
Organism: Glaciecola sp. (strain 4H-3-7+YE-5)
6 reactions and 4 genes.
The model assigns no subsystems; reactions are grouped by the KEGG pathway of their KEGG reaction, so a group may be only a fragment of its pathway. Arrows are two-way because the pipeline did not curate directions.

- 2 H(+) + NADH(2-) + salicylate + dioxygen <-> CO(2) + catechol + H2O + NAD(+) in the intracellular. salicylate,NADH:oxygen oxidoreductase (1-hydroxylating, decarboxylating) (EC 1.14.13.1), encoded by Glaag_3657.
- H(+) + H(+) + NADH(2-) + dioxygen + 3-methylsalicylate <-> 3-methylcatechol + CO(2) + H2O + NAD(+) in the intracellular. salicylate,NADH:oxygen oxidoreductase (1-hydroxylating,decarboxylating) (EC 1.14.13.1), encoded by Glaag_3657.
- H(+) + H(+) + NADH(2-) + dioxygen + 4-Hydroxymethylsalicylate <-> 4-Hydroxymethylcatechol + CO(2) + H2O + NAD(+) in the intracellular. salicylate,NADH:oxygen oxidoreductase (1-hydroxylating,decarboxylating) (EC 1.14.13.1), encoded by Glaag_3657.
- 2 H(+) + NADH(2-) + dioxygen + 4-methylsalicylate <-> CO(2) + H2O + NAD(+) + 4-methylcatechol in the intracellular. salicylate,NADH:oxygen oxidoreductase (1-hydroxylating,decarboxylating) (EC 1.14.13.1), encoded by Glaag_3657.
- H(+) + NADH(2-) + 1-naphthaldehyde <-> (1-naphthyl)methanol + NAD(+) in the intracellular. 1-hydroxymethylnaphthalene:NAD+ oxidoreductase (EC 1.1.1.1), encoded by Glaag_1813 or Glaag_2455 or Glaag_2958.
- H(+) + NADH(2-) + 2-naphthaldehyde <-> (2-naphthyl)methanol + NAD(+) in the intracellular. (2-naphthyl)methanol:NAD+ oxidoreductase (EC 1.1.1.1, 1.1.1.90), encoded by Glaag_1813 or Glaag_2455 or Glaag_2958.

Genes: Glaag_3657, Glaag_1813, Glaag_2455, Glaag_2958